Wybutosine-tRNA(Phe) biosynthesis in Handroanthus impetiginosus

Class: tRNA modification. Proteins placed by automatic annotation (unreviewed entries).

Member: tRNA 4-demethylwyosine synthase (AdoMet-dependent) (EC 4.1.3.44). Genes: CDL12_23725 (A0A2G9GEN7)
  N(1)-methylguanosine(37) in tRNA(Phe) + pyruvate + S-adenosyl-L-methionine = 4-demethylwyosine(37) in tRNA(Phe) + 5'-deoxyadenosine + L-methionine + CO2 + H2O [RHEA:36347]
Member: tRNA(Phe) 7-[(3-amino-3-carboxypropyl)-4-demethylwyosine(37)-N(4)]-methyltransferase (EC 2.1.1.282); tRNA(Phe) (4-demethylwyosine(37)-C(7)) aminocarboxypropyltransferase (EC 2.5.1.114). Genes: CDL12_18845 (A0A2G9GTN2)
  4-demethyl-7-[(3S)-3-amino-3-carboxypropyl]wyosine(37) in tRNA(Phe) + S-adenosyl-L-methionine = 7-[(3S)-3-amino-3-carboxypropyl]wyosine(37) in tRNA(Phe) + S-adenosyl-L-homocysteine + H(+) [RHEA:36635]
  4-demethylwyosine(37) in tRNA(Phe) + S-adenosyl-L-methionine = 4-demethyl-7-[(3S)-3-amino-3-carboxypropyl]wyosine(37) in tRNA(Phe) + S-methyl-5'-thioadenosine + H(+) [RHEA:36355]
